Pathway: Lipoic acid metabolism - Pseudoalteromonas issachenkonii
KEGG pathway pia00785
Organism: Pseudoalteromonas issachenkonii (Prokaryotes > Bacteria > other Gammaproteobacteria > Pseudoalteromonas)
Genes are placed on KEGG's reference pathway by orthology. The organism may not use every step.
Only part of this genome's gene assignments is listed here.
Class: Metabolism > Metabolism of cofactors and vitamins

Glycine cleavage system (module M00621, partly present):
Step 1: Glycine + Lipoylprotein => [Protein]-S8-aminomethyldihydrolipoyllysine + CO2. Reaction R03425.
Step 2: [Protein]-S8-aminomethyldihydrolipoyllysine + Tetrahydrofolate <=> Dihydrolipoylprotein + 5,10-Methylenetetrahydrofolate + Ammonia (R04125, EC 2.1.2.10). Catalysed by glycine cleavage system T protein (aminomethyltransferase): PI2015_0559.
Step 3: Dihydrolipoylprotein <=> Lipoylprotein. Dihydrolipoylprotein + NAD+ <=> Lipoylprotein + NADH + H+ (R03815, EC 1.8.1.4). Catalysed by dihydrolipoyl dehydrogenase: PI2015_2243, PI2015_2640.
Step 4: From the substrate of step 2: Glycine + Tetrahydrofolate => Ammonia + 5,10-Methylenetetrahydrofolate. Glycine + Tetrahydrofolate + NAD+ <=> 5,10-Methylenetetrahydrofolate + Ammonia + CO2 + NADH + H+ (R01221, EC 1.4.1.27). Catalysed by dihydrolipoyl dehydrogenase: PI2015_2243, PI2015_2640; glycine cleavage system T protein (aminomethyltransferase): PI2015_0559.

Further reactions:
  Enzyme N6-(dihydrolipoyl)lysine <=> Enzyme N6-(lipoyl)lysine. Enzyme N6-(dihydrolipoyl)lysine + NAD+ <=> Enzyme N6-(lipoyl)lysine + NADH + H+ (R07618, EC 1.8.1.4). Catalysed by dihydrolipoyl dehydrogenase: PI2015_2243, PI2015_2640.
  Links Enzyme N6-(dihydrolipoyl)lysine + 2-Methylpropanoyl-CoA and [Dihydrolipoyllysine-residue (2-methylpropanoyl)transferase] S-(2-methylpropanoyl)dihydrolipoyllysine. 2-Methylpropanoyl-CoA + Enzyme N6-(dihydrolipoyl)lysine <=> CoA + [Dihydrolipoyllysine-residue (2-methylpropanoyl)transferase] S-(2-methylpropanoyl)dihydrolipoyllysine (R02662, EC 2.3.1.168). Catalysed by 2-oxoisovalerate dehydrogenase E2 component (dihydrolipoyl transacylase): PI2015_1549.
  Links Enzyme N6-(dihydrolipoyl)lysine + (S)-2-Methylbutanoyl-CoA and [Dihydrolipoyllysine-residue (2-methylpropanoyl)transferase] S-(2-methylbutanoyl)dihydrolipoyllysine. (S)-2-Methylbutanoyl-CoA + Enzyme N6-(dihydrolipoyl)lysine <=> CoA + [Dihydrolipoyllysine-residue (2-methylpropanoyl)transferase] S-(2-methylbutanoyl)dihydrolipoyllysine (R03174, EC 2.3.1.168). Catalysed by 2-oxoisovalerate dehydrogenase E2 component (dihydrolipoyl transacylase): PI2015_1549.
  Links Enzyme N6-(dihydrolipoyl)lysine + 3-Methylbutanoyl-CoA and [Dihydrolipoyllysine-residue (2-methylpropanoyl)transferase] S-(3-methylbutanoyl)dihydrolipoyllysine. 3-Methylbutanoyl-CoA + Enzyme N6-(dihydrolipoyl)lysine <=> CoA + [Dihydrolipoyllysine-residue (2-methylpropanoyl)transferase] S-(3-methylbutanoyl)dihydrolipoyllysine (R04097, EC 2.3.1.168). Catalysed by 2-oxoisovalerate dehydrogenase E2 component (dihydrolipoyl transacylase): PI2015_1549.
  2-Oxoglutarate + Thiamin diphosphate => 3-Carboxy-1-hydroxypropyl-ThPP. 2-Oxoglutarate + Thiamin diphosphate <=> 3-Carboxy-1-hydroxypropyl-ThPP + CO2 (R00621, EC 1.2.4.2). Catalysed by 2-oxoglutarate dehydrogenase E1 component: PI2015_1565.
  3-Carboxy-1-hydroxypropyl-ThPP + Enzyme N6-(lipoyl)lysine <=> [Dihydrolipoyllysine-residue succinyltransferase] S-succinyldihydrolipoyllysine + Thiamin diphosphate (R03316, EC 1.2.4.2). Catalysed by 2-oxoglutarate dehydrogenase E1 component: PI2015_1565.
  Links Thiamin diphosphate + 3-Methyl-2-oxobutanoic acid and 2-Methyl-1-hydroxypropyl-ThPP. 3-Methyl-2-oxobutanoic acid + Thiamin diphosphate <=> 2-Methyl-1-hydroxypropyl-ThPP + CO2 (R07599, EC 1.2.4.4). Catalysed by 2-oxoisovalerate dehydrogenase E1 component subunit alpha: PI2015_1551; 2-oxoisovalerate dehydrogenase E1 component subunit beta: PI2015_1550.
  Links 2-Methyl-1-hydroxypropyl-ThPP + Enzyme N6-(lipoyl)lysine and Thiamin diphosphate + [Dihydrolipoyllysine-residue (2-methylpropanoyl)transferase] S-(2-methylpropanoyl)dihydrolipoyllysine. 2-Methyl-1-hydroxypropyl-ThPP + Enzyme N6-(lipoyl)lysine <=> [Dihydrolipoyllysine-residue (2-methylpropanoyl)transferase] S-(2-methylpropanoyl)dihydrolipoyllysine + Thiamin diphosphate (R07600, EC 1.2.4.4). Catalysed by 2-oxoisovalerate dehydrogenase E1 component subunit alpha: PI2015_1551; 2-oxoisovalerate dehydrogenase E1 component subunit beta: PI2015_1550.
  Links Thiamin diphosphate + 4-Methyl-2-oxopentanoate and 3-Methyl-1-hydroxybutyl-ThPP. 4-Methyl-2-oxopentanoate + Thiamin diphosphate <=> 3-Methyl-1-hydroxybutyl-ThPP + CO2 (R07601, EC 1.2.4.4). Catalysed by 2-oxoisovalerate dehydrogenase E1 component subunit alpha: PI2015_1551; 2-oxoisovalerate dehydrogenase E1 component subunit beta: PI2015_1550.
  Links 3-Methyl-1-hydroxybutyl-ThPP + Enzyme N6-(lipoyl)lysine and Thiamin diphosphate + [Dihydrolipoyllysine-residue (2-methylpropanoyl)transferase] S-(3-methylbutanoyl)dihydrolipoyllysine. 3-Methyl-1-hydroxybutyl-ThPP + Enzyme N6-(lipoyl)lysine <=> [Dihydrolipoyllysine-residue (2-methylpropanoyl)transferase] S-(3-methylbutanoyl)dihydrolipoyllysine + Thiamin diphosphate (R07602, EC 1.2.4.4). Catalysed by 2-oxoisovalerate dehydrogenase E1 component subunit alpha: PI2015_1551; 2-oxoisovalerate dehydrogenase E1 component subunit beta: PI2015_1550.
  Links Thiamin diphosphate + (S)-3-Methyl-2-oxopentanoic acid and 2-Methyl-1-hydroxybutyl-ThPP. (S)-3-Methyl-2-oxopentanoic acid + Thiamin diphosphate <=> 2-Methyl-1-hydroxybutyl-ThPP + CO2 (R07603, EC 1.2.4.4). Catalysed by 2-oxoisovalerate dehydrogenase E1 component subunit alpha: PI2015_1551; 2-oxoisovalerate dehydrogenase E1 component subunit beta: PI2015_1550.
  Links 2-Methyl-1-hydroxybutyl-ThPP + Enzyme N6-(lipoyl)lysine and Thiamin diphosphate + [Dihydrolipoyllysine-residue (2-methylpropanoyl)transferase] S-(2-methylbutanoyl)dihydrolipoyllysine. 2-Methyl-1-hydroxybutyl-ThPP + Enzyme N6-(lipoyl)lysine <=> [Dihydrolipoyllysine-residue (2-methylpropanoyl)transferase] S-(2-methylbutanoyl)dihydrolipoyllysine + Thiamin diphosphate (R07604, EC 1.2.4.4). Catalysed by 2-oxoisovalerate dehydrogenase E1 component subunit alpha: PI2015_1551; 2-oxoisovalerate dehydrogenase E1 component subunit beta: PI2015_1550.
